Organism: Mus musculus
Source: Rat Genome Database disease ontology annotations
Evidence codes: ISO sequence orthology

Genes annotated directly (144):
- Abcc9 (ATP-binding cassette, sub-family C member 9): ISO from ClinVar PMID:22608503
- Alg8 (ALG8 alpha-1,3-glucosyltransferase): ISO from ClinVar PMID:23806237
- Apc (APC, WNT signaling pathway regulator): ISO from ClinVar PMID:17963004
- Arid1a (AT-rich interaction domain 1A): ISO from ClinVar PMID:23097632
- Arid1b (AT-rich interaction domain 1B): ISO from ClinVar PMID:10361086
- Arx (aristaless related homeobox): ISO from ClinVar PMID:25741868
- Asxl1 (ASXL transcriptional regulator 1): ISO from ClinVar PMID:25741868
- Asxl3 (ASXL transcriptional regulator 3): ISO from ClinVar PMID:25741868
- Atp13a2 (ATPase type 13A2): ISO from ClinVar PMID:25741868
- Auts2 (autism susceptibility candidate 2): ISO from ClinVar PMID:25205402
- Bmpr2 (bone morphogenetic protein receptor type 2): ISO from ClinVar PMID:18321866
- Bptf (bromodomain PHD finger transcription factor): ISO from ClinVar PMID:28942966
- Braf (B-Raf proto-oncogene, serine/threonine kinase): ISO from ClinVar PMID:17704260
- C2cd3 (C2 calcium-dependent domain containing 3): ISO from ClinVar PMID:25741868
- Cacna1a (calcium channel, voltage-dependent, P/Q type, alpha 1A subunit): ISO from ClinVar PMID:11439943
- Cacna1e (calcium channel, voltage-dependent, R type, alpha 1E subunit): ISO from ClinVar PMID:17660294
- Cdk13 (cyclin dependent kinase 13): ISO from ClinVar PMID:25741868
- Cep120 (centrosomal protein 120): ISO from ClinVar PMID:25251415
- Cftr (CF transmembrane conductance regulator): ISO from ClinVar PMID:11168024
- Chd2 (chromodomain helicase DNA binding protein 2): ISO from ClinVar PMID:25741868
- Chd4 (chromodomain helicase DNA binding protein 4): ISO from ClinVar PMID:25741868
- Chd7 (chromodomain helicase DNA binding protein 7): ISO from ClinVar PMID:17684005
- Cit (citron): ISO from ClinVar PMID:25741868
- Cited2 (Cbp/p300-interacting transactivator, with Glu/Asp-rich carboxy-terminal domain, 2): ISO from ClinVar PMID:25741868
- Col11a1 (collagen, type XI, alpha 1): ISO from ClinVar PMID:25741868
- Col1a1 (collagen, type I, alpha 1): ISO from ClinVar PMID:25741868
- Col2a1 (collagen, type II, alpha 1): ISO from ClinVar PMID:10353778
- Col3a1 (collagen, type III, alpha 1): ISO from ClinVar PMID:19344236
- Col4a5 (collagen, type IV, alpha 5): ISO from ClinVar PMID:12028435
- Commd8 (COMM domain containing 8): ISO from ClinVar PMID:25741868
- Coq8a (coenzyme Q8A): ISO from ClinVar PMID:25741868
- Crebbp (CREB binding protein): ISO from ClinVar PMID:18414213
- Ctsk (cathepsin K): ISO from ClinVar PMID:10074491
- Ddc (dopa decarboxylase): ISO from ClinVar PMID:25001633
- Ddx3x (DEAD box helicase 3, X-linked): ISO from ClinVar PMID:22722829
- Dhcr24 (24-dehydrocholesterol reductase): ISO from ClinVar PMID:25741868
- Dync1h1 (dynein cytoplasmic 1 heavy chain 1): ISO from ClinVar PMID:25741868
- Dync2h1 (dynein cytoplasmic 2 heavy chain 1): ISO from ClinVar PMID:25741868
- Dync2i1 (dynein 2 intermediate chain 1): ISO from ClinVar PMID:25741868
- Dyrk1a (dual-specificity tyrosine phosphorylation regulated kinase 1a): ISO from ClinVar PMID:25741868
- Eftud2 (elongation factor Tu GTP binding domain containing 2): ISO from ClinVar PMID:25741868
- Ep300 (E1A binding protein p300): ISO from ClinVar PMID:25741868
- Ercc2 (excision repair cross-complementing rodent repair deficiency, complementation group 2): ISO from ClinVar PMID:25741868
- Ercc6 (excision repair cross-complementing rodent repair deficiency, complementation group 6): ISO from ClinVar PMID:18628313
- Evc (EvC ciliary complex subunit 1): ISO from ClinVar PMID:25741868
- Fat4 (FAT atypical cadherin 4): ISO from ClinVar PMID:25741868
- Fbn1 (fibrillin 1): ISO from ClinVar PMID:11826022
- Fgfr1 (fibroblast growth factor receptor 1): ISO from ClinVar PMID:10861678
- Fgfr2 (fibroblast growth factor receptor 2): ISO from ClinVar PMID:12884424
- Flna (filamin, alpha): ISO from ClinVar PMID:25741868
- Flnb (filamin, beta): ISO from ClinVar PMID:16752402
- Foxg1 (forkhead box G1): ISO from ClinVar PMID:28492532
- Foxp1 (forkhead box P1): ISO from ClinVar PMID:28492532
- Gli3 (GLI-Kruppel family member GLI3): ISO from ClinVar PMID:15739154
- Gria3 (glutamate receptor, ionotropic, AMPA3 (alpha 3)): ISO from ClinVar PMID:20716669
- Grin1 (glutamate receptor, ionotropic, NMDA1 (zeta 1)): ISO from ClinVar PMID:25741868
- H1f4 (H1.4 linker histone, cluster member): ISO from ClinVar PMID:23945933
- Hcfc1 (host cell factor C1): ISO from ClinVar PMID:28492532
- Herc2 (HECT and RLD domain containing E3 ubiquitin protein ligase 2): ISO from ClinVar PMID:25741868
- Huwe1 (HECT, UBA and WWE domain containing 1): ISO from ClinVar PMID:25741868
- Inpp5e (inositol polyphosphate-5-phosphatase E): ISO from ClinVar PMID:15786477
- Irf2bpl (interferon regulatory factor 2 binding protein-like): ISO from ClinVar PMID:25741868
- Kat6a (K(lysine) acetyltransferase 6A): ISO from ClinVar PMID:17374998
- Kcnt1 (potassium channel, subfamily T, member 1): ISO from ClinVar PMID:25741868
- Kcnv2 (potassium channel, subfamily V, member 2): ISO from ClinVar PMID:17896311
- Klhl7 (kelch-like 7): ISO from ClinVar PMID:25741868
- Kmt2a (lysine (K)-specific methyltransferase 2A): ISO from ClinVar PMID:28492532
- Kmt2d (lysine (K)-specific methyltransferase 2D): ISO from ClinVar PMID:25741868
- Kynu (kynureninase): ISO from ClinVar PMID:25741868
- Lemd2 (LEM domain containing 2): ISO from ClinVar PMID:25741868
- Lrp2 (low density lipoprotein receptor-related protein 2): ISO from ClinVar PMID:25158045
- Lrpprc (leucine-rich PPR-motif containing): ISO from ClinVar PMID:25741868
- Mafb (MAF bZIP transcription factor B): ISO from ClinVar PMID:25741868
- Magel2 (MAGE family member L2): ISO from ClinVar PMID:25473036
- Map3k7 (mitogen-activated protein kinase kinase kinase 7): ISO from ClinVar PMID:25741868
- Mecp2 (methyl CpG binding protein 2): ISO from ClinVar PMID:11007980
- Med12 (mediator complex subunit 12): ISO from ClinVar PMID:25741868
- Mettl23 (methyltransferase like 23): ISO from ClinVar PMID:25741868
- Myh6 (myosin, heavy polypeptide 6, cardiac muscle, alpha): ISO from ClinVar PMID:25741868
- Mymk (myomaker, myoblast fusion factor): ISO from ClinVar PMID:25741868
- Nbas (neuroblastoma amplified sequence): ISO from ClinVar PMID:25741868
- Nfib (nuclear factor I/B): ISO from ClinVar PMID:25741868
- Nfkb2 (nuclear factor of kappa light polypeptide gene enhancer in B cells 2, p49/p100): ISO from ClinVar PMID:25741868
- Nipbl (NIPBL cohesin loading factor): ISO from ClinVar PMID:15146185
- Nog (noggin): ISO PMID:20645637
- Nono (non-POU-domain-containing, octamer binding protein): ISO from ClinVar PMID:25741868
- Notch2 (notch 2): ISO from ClinVar PMID:25741868
- Npc1 (NPC intracellular cholesterol transporter 1): ISO from ClinVar PMID:28492532
- Nsd1 (nuclear receptor-binding SET-domain protein 1): ISO from ClinVar PMID:18414213
- Nuf2 (NUF2, NDC80 kinetochore complex component): ISO from ClinVar PMID:25741868
- Nup188 (nucleoporin 188): ISO from ClinVar PMID:25741868
- Pafah1b1 (platelet-activating factor acetylhydrolase, isoform 1b, subunit 1): ISO from ClinVar PMID:11115846
- Pgap2 (post-GPI attachment to proteins 2): ISO from ClinVar PMID:25741868
- Phf6 (PHD finger protein 6): ISO from ClinVar PMID:12415272
- Piezo2 (piezo-type mechanosensitive ion channel component 2): ISO from ClinVar PMID:25741868
- Piga (phosphatidylinositol glycan anchor biosynthesis, class A): ISO from ClinVar PMID:25741868
- Pitx2 (paired-like homeodomain transcription factor 2): ISO from ClinVar PMID:28492532
- Plcb4 (phospholipase C, beta 4): ISO from ClinVar PMID:25741868
- Pogz (pogo transposable element with ZNF domain): ISO from ClinVar PMID:25741868
- Pold1 (polymerase (DNA directed), delta 1, catalytic subunit): ISO from ClinVar PMID:25741868
- Psmc5 (protease (prosome, macropain) 26S subunit, ATPase 5): ISO from ClinVar PMID:25741868
- Puf60 (poly-U binding splicing factor 60): ISO from ClinVar PMID:18059478
- Pus7 (pseudouridylate synthase 7): ISO from ClinVar PMID:25741868
- Rab5c (RAB5C, member RAS oncogene family): ISO from ClinVar PMID:25741868
- Rad21 (RAD21 cohesin complex component): ISO from ClinVar PMID:25741868
- Rlim (ring finger protein, LIM domain interacting): ISO from ClinVar PMID:25741868
- Rps6ka3 (ribosomal protein S6 kinase A3): ISO from ClinVar PMID:16199547
- Rybp (RING1 and YY1 binding protein): ISO from ClinVar PMID:25741868
- Satb2 (special AT-rich sequence binding protein 2): ISO from ClinVar PMID:23788249
- Sbds (SBDS ribosome maturation factor): ISO from ClinVar PMID:12496757
- Scn1a (sodium channel, voltage-gated, type I, alpha): ISO from ClinVar PMID:25741868
- Scn2a (sodium channel, voltage-gated, type II, alpha): ISO from ClinVar PMID:25741868
- Sf3b4 (splicing factor 3b, subunit 4): ISO from ClinVar PMID:22541558
- Sgta (small glutamine-rich tetratricopeptide repeat (TPR)-containing, alpha): ISO from ClinVar PMID:25741868
- Sim1 (single-minded family bHLH transcription factor 1): ISO from ClinVar PMID:25741868
- Ski (ski proto-oncogene): ISO from ClinVar PMID:19114989
- Slc25a1 (solute carrier family 25 (mitochondrial carrier, citrate transporter), member 1): ISO from ClinVar PMID:23393310
- Slc2a10 (solute carrier family 2 (facilitated glucose transporter), member 10): ISO from ClinVar PMID:16550171
- Snrpb (small nuclear ribonucleoprotein B): ISO from ClinVar PMID:25047197
- Sos1 (SOS Ras/Rac guanine nucleotide exchange factor 1): ISO from ClinVar PMID:17143285
- Sox11 (SRY (sex determining region Y)-box 11): ISO from ClinVar PMID:25741868
- Sox9 (SRY (sex determining region Y)-box 9): ISO from ClinVar PMID:25741868
- Sptan1 (spectrin alpha, non-erythrocytic 1): ISO from ClinVar PMID:25741868
- Tcf20 (transcription factor 20): ISO from ClinVar PMID:25741868
- Tcof1 (treacle ribosome biogenesis factor 1): ISO from ClinVar PMID:28492532
- Tgds (TDP-glucose 4,6-dehydratase): ISO from ClinVar PMID:25480037
- Thoc6 (THO complex 6): ISO from ClinVar PMID:18414213
- Tlk2 (tousled-like kinase 2 (Arabidopsis)): ISO from ClinVar PMID:25741868
- Tnfrsf13b (tumor necrosis factor receptor superfamily, member 13b): ISO from ClinVar PMID:16007086
- Tpm3 (tropomyosin 3, gamma): ISO from ClinVar PMID:25741868
- Traf7 (TNF receptor-associated factor 7): ISO from ClinVar PMID:25741868
- Trio (triple functional domain (PTPRF interacting)): ISO from ClinVar PMID:25741868
- Trp63 (transformation related protein 63): ISO from ClinVar PMID:10535733
- Trpm4 (transient receptor potential cation channel, subfamily M, member 4): ISO from ClinVar PMID:21887725
- Ttn (titin): ISO from ClinVar PMID:17576681
- Tuba1a (tubulin, alpha 1A): ISO from ClinVar PMID:20466733
- Tubb2b (tubulin, beta 2B class IIB): ISO from ClinVar PMID:22591407
- Tyr (tyrosinase): ISO from ClinVar PMID:13680365
- Ube3b (ubiquitin protein ligase E3B): ISO from ClinVar PMID:25741868
- Wdr44 (WD repeat domain 44): ISO from ClinVar PMID:25741868
- Wdr45 (WD repeat domain 45): ISO from ClinVar PMID:23176820
- Zc4h2 (zinc finger, C4H2 domain containing): ISO from ClinVar PMID:25741868
- Zeb2 (zinc finger E-box binding homeobox 2): ISO from ClinVar PMID:25741868
- Zfx (zinc finger protein X-linked): ISO from ClinVar PMID:25741868

Genes annotated directly: ISO from ClinVar (19):
Ahdc1 Ankrd11 Baz2b Brpf1 Cask Cbl Cep63 Ctcf Deaf1 Hdac8 Kcnk9 Med13l Mto1 Nfix Nmnat2 Pcnt Smarcc2 Smc1a Unc80

Further genes annotated to more specific terms (35):
- Sox4 (SRY (sex determining region Y)-box 4)
- Manf (mesencephalic astrocyte-derived neurotrophic factor)
- Szt2 (SZT2 subunit of KICSTOR complex)
- Mcm3 (minichromosome maintenance complex component 3)
- Smarcd1 (SWI/SNF related BAF chromatin remodeling complex subunit D1)
- Cdc45 (cell division cycle 45)
- Arid2 (AT-rich interaction domain 2)
- Kdm8 (lysine (K)-specific demethylase 8)
- Ints1 (integrator complex subunit 1)
- Cdc6 (cell division cycle 6)
- Dhodh (dihydroorotate dehydrogenase)
- Plin4 (perilipin 4)
- Igbp1 (immunoglobulin (CD79A) binding protein 1)
- Fbxw4 (F-box and WD-40 domain protein 4)
- Cdt1 (chromatin licensing and DNA replication factor 1)
- Ccm2 (cerebral cavernous malformation 2)
- Bmp5 (bone morphogenetic protein 5)
- Fig4 (FIG4 phosphoinositide 5-phosphatase)
- Orc1 (origin recognition complex, subunit 1)
- Vac14 (Vac14 homolog (S. cerevisiae))
- Gmnn (geminin)
- Donson (downstream neighbor of SON)
- Pdcd10 (programmed cell death 10)
- Smarce1 (SWI/SNF related BAF chromatin remodeling complex subunit E1)
- Smarca4 (SWI/SNF related, matrix associated, actin dependent regulator of chromatin, subfamily a, member 4)
- Orc6 (origin recognition complex, subunit 6)
- Smarcb1 (SWI/SNF related BAF chromatin remodeling complex subunit B1)
- Mcm7 (minichromosome maintenance complex component 7)
- Dpf2 (double PHD fingers 2)
- Gins3 (GINS complex subunit 3)
- Smarca2 (SWI/SNF related BAF chromatin remodeling complex subunit ATPase 2)
- Bicra (BRD4 interacting chromatin remodeling complex associated protein)
- Gigyf1 (GRB10 interacting GYF protein 1)
- Orc4 (origin recognition complex, subunit 4)
- Mcm5 (minichromosome maintenance complex component 5)

Disease: Micrognathism
Abnormally small jaw.
Identifier: DOID:9005616
Synonyms: Congenital Micrognathia; Congenital Micrognathism; Mandibular Micrognathia; Mandibular Micrognathism; Micrognathia
Parent terms: is a Jaw Abnormalities
Child terms with annotated genes: Meier-Gorlin syndrome (15); Yunis-Varon syndrome (2); cerebral cavernous malformation 2 (1); cerebral cavernous malformation 3 (1); corpus callosum agenesis-intellectual disability-coloboma-micrognathia syndrome (1); split hand-foot malformation 3 (1); cerebrocostomandibular syndrome (2); postaxial acrofacial dysostosis (1); Coffin-Siris syndrome (17)
